DTDP-L-rhamnose biosynthesis in Hymenobacter taeanensis

Class: Carbohydrate biosynthesis. Proteins placed by automatic annotation (unreviewed entries).

Member: dTDP-4-dehydrorhamnose 3,5-epimerase (EC 5.1.3.13). Genes: rfbC (HMJ29_05080, A0A6M6BEG9)
  dTDP-4-dehydro-6-deoxy-alpha-D-glucose = dTDP-4-dehydro-beta-L-rhamnose [RHEA:16969]
Member: dTDP-4-dehydrorhamnose reductase (EC 1.1.1.133). Genes: HMJ29_03210 (A0A6M6BCS8), rfbD (HMJ29_10900, A0A6M6BGQ9)
  dTDP-beta-L-rhamnose + NADP(+) = dTDP-4-dehydro-beta-L-rhamnose + NADPH + H(+) [RHEA:21796]
